A KEGG organism pathway
Organism: Mesoplasma entomophilum (Prokaryotes > Bacteria > Mycoplasmatota > Mesoplasma)
Projected from a reference pathway through KEGG orthologs, so not all of it need apply to this organism.
Only part of this genome's gene assignments is listed here.

Reactions
Tetrahydrofolate <=> 5,10-Methylenetetrahydrofolate. 5,10-Methylenetetrahydrofolate + Glycine + H2O <=> Tetrahydrofolate + L-Serine (R00945, EC 2.1.2.1). Catalysed by glycine hydroxymethyltransferase: glyA (CS528_00545).
5,10-Methylenetetrahydrofolate <=> Dihydrofolate. dUMP + 5,10-Methylenetetrahydrofolate <=> Dihydrofolate + dTMP (R02101, EC 2.1.1.45). Catalysed by thymidylate synthase: CS528_02265.

Other genes on the map
lpdA (CS528_00210): dihydrolipoyl dehydrogenase [K00382; EC 1.8.1.4]

Name of this pathway: One carbon pool by folate - Mesoplasma entomophilum
KEGG pathway ment00670
Class: Metabolism > Metabolism of cofactors and vitamins
